Folate biosynthesis - Alosa sapidissima (American shad)
KEGG pathway asad00790
Organism: Alosa sapidissima (American shad) (Eukaryotes > Animals > Fishes > other Teleostei)
The steps and any description are KEGG's general ones. This genome's genes are matched to them by orthology.
Class: Metabolism > Metabolism of cofactors and vitamins

Tetrahydrobiopterin biosynthesis, GTP => BH4 (module M00842, complete in this genome)
Step 1: GTP => Formamidopyrimidine nucleoside triphosphate. GTP + H2O <=> Formamidopyrimidine nucleoside triphosphate (R00428, EC 3.5.4.16). Catalysed by GTP cyclohydrolase IA: gch2 (121697085), gch1 (121705929).
Step 2: Formamidopyrimidine nucleoside triphosphate => 2,5-Diaminopyrimidine nucleoside triphosphate. Formamidopyrimidine nucleoside triphosphate + H2O <=> 2,5-Diaminopyrimidine nucleoside triphosphate + Formate (R05046, EC 3.5.4.16). Catalysed by GTP cyclohydrolase IA: gch2, gch1.
Step 3: 2,5-Diaminopyrimidine nucleoside triphosphate <=> 2,5-Diamino-6-(5'-triphosphoryl-3',4'-trihydroxy-2'-oxopentyl)-amino-4-oxopyrimidine (R05048, EC 3.5.4.16). Catalysed by GTP cyclohydrolase IA: gch2, gch1.
Step 4: 2,5-Diamino-6-(5'-triphosphoryl-3',4'-trihydroxy-2'-oxopentyl)-amino-4-oxopyrimidine => 7,8-Dihydroneopterin 3'-triphosphate. 7,8-Dihydroneopterin 3'-triphosphate + H2O <=> 2,5-Diamino-6-(5'-triphosphoryl-3',4'-trihydroxy-2'-oxopentyl)-amino-4-oxopyrimidine (R04639, EC 3.5.4.16). Catalysed by GTP cyclohydrolase IA: gch2, gch1.
Step 5: 7,8-Dihydroneopterin 3'-triphosphate => 6-Pyruvoyltetrahydropterin. 7,8-Dihydroneopterin 3'-triphosphate <=> 6-Pyruvoyltetrahydropterin + Triphosphate (R04286, EC 4.2.3.12). Catalysed by 6-pyruvoyltetrahydropterin/6-carboxytetrahydropterin synthase: pts (121700544).
Step 6: 6-Pyruvoyltetrahydropterin => Tetrahydrobiopterin. Tetrahydrobiopterin + 2 NADP+ <=> 6-Pyruvoyltetrahydropterin + 2 NADPH + 2 H+ (R08208, EC 1.1.1.153). Catalysed by sepiapterin reductase: spra (121679820).

Molybdenum cofactor biosynthesis, GTP => molybdenum cofactor (module M00880, complete in this genome)
Step 1: GTP => (8S)-3',8-Cyclo-7,8-dihydroguanosine 5'-triphosphate. GTP + S-Adenosyl-L-methionine + Reduced acceptor <=> (8S)-3',8-Cyclo-7,8-dihydroguanosine 5'-triphosphate + 5'-Deoxyadenosine + L-Methionine + Acceptor (R09394, EC 4.1.99.22). Catalysed by GTP 3',8-cyclase / cyclic pyranopterin monophosphate synthase: mocs1 (121692906).
Step 2: (8S)-3',8-Cyclo-7,8-dihydroguanosine 5'-triphosphate => Precursor Z. (8S)-3',8-Cyclo-7,8-dihydroguanosine 5'-triphosphate + H2O <=> Precursor Z + Diphosphate (R11372, EC 4.6.1.17). Catalysed by GTP 3',8-cyclase / cyclic pyranopterin monophosphate synthase: mocs1.
Step 3: Precursor Z => Molybdopterin. Precursor Z + 2 Thiocarboxy-[sulfur-carrier protein] <=> Molybdopterin + 2 Sulfur-carrier protein (R09395, EC 2.8.1.12). Catalysed by molybdopterin synthase catalytic subunit: 121680120.
Step 4: Molybdopterin => Adenylated molybdopterin. ATP + Molybdopterin <=> Diphosphate + Adenylated molybdopterin (R09726, EC 2.7.7.75). Catalysed by gephyrin: gphna (121693790), gphnb (121711359).
Step 5: Adenylated molybdopterin => Molybdoenzyme molybdenum cofactor. Adenylated molybdopterin + Molybdate <=> Molybdoenzyme molybdenum cofactor + AMP + H2O (R09735, EC 2.10.1.1). Catalysed by gephyrin: gphna, gphnb.

Tetrahydrofolate biosynthesis, GTP => THF (module M00126, partly present)
Step 1: GTP => Formamidopyrimidine nucleoside triphosphate. Reaction R00428 (gch2, gch1), as in step 1 of module M00842.
Step 2: Formamidopyrimidine nucleoside triphosphate => 2,5-Diaminopyrimidine nucleoside triphosphate. Reaction R05046 (gch2, gch1), as in step 2 of module M00842.
Step 3: 2,5-Diaminopyrimidine nucleoside triphosphate => 2,5-Diamino-6-(5'-triphosphoryl-3',4'-trihydroxy-2'-oxopentyl)-amino-4-oxopyrimidine. Reaction R05048 (gch2, gch1), as in step 3 of module M00842.
Step 4: 2,5-Diamino-6-(5'-triphosphoryl-3',4'-trihydroxy-2'-oxopentyl)-amino-4-oxopyrimidine => 7,8-Dihydroneopterin 3'-triphosphate. Reaction R04639 (gch2, gch1), as in step 4 of module M00842.
Step 5: 7,8-Dihydroneopterin 3'-triphosphate => Dihydroneopterin phosphate. Reaction R04638. No gene is listed for this step.
Step 6: Dihydroneopterin phosphate => 7,8-Dihydroneopterin. Reaction R04621. No gene is listed for this step.
- Alternative to steps 5-6: 7,8-Dihydroneopterin 3'-triphosphate => 7,8-Dihydroneopterin. 7,8-Dihydroneopterin 3'-triphosphate + 3 H2O <=> 7,8-Dihydroneopterin + 3 Orthophosphate (R04620, EC 3.1.3.1). Catalysed by alkaline phosphatase: alpi.2 (121677778), alpi.1 (121678465), alp3 (121683778), alpl (121707577).
Step 7: 7,8-Dihydroneopterin => 6-(Hydroxymethyl)-7,8-dihydropterin. Reaction R03504. No gene is listed for this step.
Step 8: 6-(Hydroxymethyl)-7,8-dihydropterin => 6-Hydroxymethyl-7,8-dihydropterin diphosphate. Reaction R03503. No gene is listed for this step.
Step 9: From the product of step 7: 6-(Hydroxymethyl)-7,8-dihydropterin => Dihydropteroate. Reaction R03066. No gene is listed for this step.
Step 10: From the product of step 8: 6-Hydroxymethyl-7,8-dihydropterin diphosphate => Dihydropteroate. Reaction R03067. No gene is listed for this step.
Step 11: Dihydropteroate => Dihydrofolate. ATP + Dihydropteroate + L-Glutamate <=> ADP + Orthophosphate + Dihydrofolate (R02237, EC 6.3.2.17). Catalysed by folylpolyglutamate synthase: fpgs (121679929).
Step 12: Dihydrofolate <=> Tetrahydrofolate. Tetrahydrofolate + NAD+ <=> Dihydrofolate + NADH + H+ (R00936, EC 1.5.1.3). Catalysed by dihydrofolate reductase: dhfr (121715920), zgc:153031 (121724620). Alternatively: Tetrahydrofolate + NADP+ <=> Dihydrofolate + NADPH + H+ (R00939, EC 1.5.1.3). Catalysed by dihydrofolate reductase: dhfr, zgc:153031.

Further reactions
- 7,8-Dihydroneopterin 3'-triphosphate => 6-Carboxy-5,6,7,8-tetrahydropterin. 7,8-Dihydroneopterin 3'-triphosphate + H2O <=> 6-Carboxy-5,6,7,8-tetrahydropterin + Acetaldehyde + Triphosphate (R09959, EC 4.1.2.50). Catalysed by 6-pyruvoyltetrahydropterin/6-carboxytetrahydropterin synthase: pts.
- Dihydrofolate <=> Folate. Dihydrofolate + NAD+ <=> Folate + NADH + H+ (R02235, EC 1.5.1.3). Catalysed by dihydrofolate reductase: dhfr, zgc:153031.
- Folate => Tetrahydrofolate. Tetrahydrofolate + 2 NAD+ <=> Folate + 2 NADH + 2 H+ (R00937, EC 1.5.1.3). Catalysed by dihydrofolate reductase: dhfr, zgc:153031.
- Tetrahydrofolate <=> THF-L-glutamate. ATP + Tetrahydrofolate + L-Glutamate <=> ADP + Orthophosphate + THF-L-glutamate (R00942, EC 6.3.2.17). Catalysed by folylpolyglutamate synthase: fpgs.
- Folate => Tetrahydrofolate. Tetrahydrofolate + 2 NADP+ <=> Folate + 2 NADPH + 2 H+ (R00940, EC 1.5.1.3). Catalysed by dihydrofolate reductase: dhfr, zgc:153031.
- Dihydrofolate <=> Folate. Dihydrofolate + NADP+ <=> Folate + NADPH + H+ (R02236, EC 1.5.1.3). Catalysed by dihydrofolate reductase: dhfr, zgc:153031.
- 6-Pyruvoyltetrahydropterin => 6-Lactoyl-5,6,7,8-tetrahydropterin. 6-Lactoyl-5,6,7,8-tetrahydropterin + NADP+ <=> 6-Pyruvoyltetrahydropterin + NADPH + H+ (R04285, EC 1.1.1.184, 1.1.1.21). Catalysed by aldehyde reductase: akr1b1.2 (121705271); carbonyl reductase 1: 121698851, 121709037, 121709038.
- 6-Lactoyl-5,6,7,8-tetrahydropterin => Tetrahydrobiopterin. Tetrahydrobiopterin + NADP+ <=> 6-Lactoyl-5,6,7,8-tetrahydropterin + NADPH + H+ (R01813, EC 1.1.1.153). Catalysed by sepiapterin reductase: spra.
- Tetrahydrobiopterin => 4a-Hydroxytetrahydrobiopterin. L-Phenylalanine + Tetrahydrobiopterin + Oxygen <=> L-Tyrosine + 4a-Hydroxytetrahydrobiopterin (R07211, EC 1.14.16.1). Catalysed by phenylalanine-4-hydroxylase: pah (121697521).
- 4a-Hydroxytetrahydrobiopterin => Dihydrobiopterin. 4a-Hydroxytetrahydrobiopterin <=> Dihydrobiopterin + H2O (R04734, EC 4.2.1.96). Catalysed by 4a-hydroxytetrahydrobiopterin dehydratase: 121709172.
- Dihydrobiopterin <=> Tetrahydrobiopterin. Dihydrobiopterin + NADH + H+ <=> Tetrahydrobiopterin + NAD+ (R01793, EC 1.5.1.34). Catalysed by dihydropteridine reductase: 121682274, qdprb.1 (121710308).
- Tetrahydrobiopterin => 4a-Hydroxytetrahydrobiopterin. L-Tyrosine + Tetrahydrobiopterin + Oxygen <=> 3,4-Dihydroxy-L-phenylalanine + 4a-Hydroxytetrahydrobiopterin (R07212, EC 1.14.16.2). Catalysed by tyrosine 3-monooxygenase: th2 (121697227), th (121723941).
- Tetrahydrobiopterin => 4a-Hydroxytetrahydrobiopterin. L-Tryptophan + Tetrahydrobiopterin + Oxygen <=> 5-Hydroxy-L-tryptophan + 4a-Hydroxytetrahydrobiopterin (R07213, EC 1.14.16.4). Catalysed by tryptophan 5-monooxygenase: 121694785, tph1a (121723373), tph2 (121724452).
- Dihydrobiopterin <=> Tetrahydrobiopterin. Dihydrobiopterin + NADPH + H+ <=> Tetrahydrobiopterin + NADP+ (R01794, EC 1.5.1.34). Catalysed by dihydropteridine reductase: 121682274, qdprb.1.
- 7,8-Dihydrobiopterin => Tetrahydrobiopterin. Tetrahydrobiopterin + NADP+ <=> 7,8-Dihydrobiopterin + NADPH + H+ (R11765, EC 1.5.1.3). Catalysed by dihydrofolate reductase: dhfr, zgc:153031.
- Sepiapterin => 7,8-Dihydrobiopterin. 7,8-Dihydrobiopterin + NADP+ <=> Sepiapterin + NADPH + H+ (R02975, EC 1.1.1.153, 1.1.1.184). Catalysed by sepiapterin reductase: spra; carbonyl reductase 1: 121698851, 121709037, 121709038.
- 6-Pyruvoyltetrahydropterin => 6-(1'-Hydroxy-2'-oxopropyl)-tetrahydropterin. 6-(1'-Hydroxy-2'-oxopropyl)-tetrahydropterin + NADP+ <=> 6-Pyruvoyltetrahydropterin + NADPH + H+ (R11763, EC 1.1.1.153). Catalysed by sepiapterin reductase: spra.
- 6-(1'-Hydroxy-2'-oxopropyl)-tetrahydropterin => Tetrahydrobiopterin. Tetrahydrobiopterin + NADP+ <=> 6-(1'-Hydroxy-2'-oxopropyl)-tetrahydropterin + NADPH + H+ (R11764, EC 1.1.1.21). Catalysed by aldehyde reductase: akr1b1.2.
- Molybdoenzyme molybdenum cofactor => Thio-molybdenum cofactor. Molybdoenzyme molybdenum cofactor + L-Cysteine + Reduced acceptor + H+ <=> Thio-molybdenum cofactor + L-Alanine + H2O + Acceptor (R11583, EC 2.8.1.9). Catalysed by molybdenum cofactor sulfurtransferase: mocos (121685031).
- THF-polyglutamate <=> THF-polyglutamate. ATP + THF-polyglutamate(n) + L-Glutamate <=> ADP + Orthophosphate + THF-polyglutamate(n+1) (R04241, EC 6.3.2.17). Catalysed by folylpolyglutamate synthase: fpgs.
- THF-polyglutamate => Tetrahydrofolate. THF-polyglutamate + (n-1) H2O <=> Tetrahydrofolate + (n-1) L-Glutamate (R04242, EC 3.4.19.9). Catalysed by gamma-glutamyl hydrolase: 121688077, 121688679, 121688680, zgc:171566 (121707183), gghl (121715041).

Modules complete in this genome
- Tetrahydrobiopterin biosynthesis, GTP => BH4 (M00842)
- Molybdenum cofactor biosynthesis, GTP => molybdenum cofactor (M00880)
